Leukotriene B4 biosynthesis in Haplochromis burtoni

Class: Lipid metabolism. Proteins placed by automatic annotation (unreviewed entries).

Member: leukotriene-A4 hydrolase (EC 3.3.2.6). Genes: ENSHBUG00000008685.1 (A0A3Q2V7L7)
  leukotriene A4 + H2O = leukotriene B4 [RHEA:22324]
